Teichoic acid biosynthesis - Atlantibacter subterraneus
KEGG pathway asub00552
Organism: Atlantibacter subterraneus (Prokaryotes > Bacteria > Enterobacteria > Atlantibacter)
Genes are placed on KEGG's reference pathway by orthology. The organism may not use every step.
Class: Metabolism > Glycan biosynthesis and metabolism

Teichoic acids (TAs) are a class of cell surface glycopolymers found in the cell wall of Gram-positive bacteria. They are anionic polymers consisting of glycerol phosphate (GroP) or ribitol phosphate (RboP) repeat units linked by phosphodiester bonds. There are two types of teichoic acids: wall teichoic acid (WTA), which is attached to peptidoglycan by a disaccharide linkage unit, and lipoteichoic acid (LTA), which is attached to the plasma membrane by the Glc-DAG anchor. The repat units of both WTA and LTA may further be modified by glycosyl residues and/or D-alanine esters, generating structural variations.

Reactions:
di-trans,poly-cis-Undecaprenyl diphosphate => di-trans,poly-cis-Undecaprenyl phosphate. di-trans,poly-cis-Undecaprenyl diphosphate + H2O <=> di-trans,poly-cis-Undecaprenyl phosphate + Orthophosphate (R05627, EC 3.6.1.27). Catalysed by undecaprenyl-diphosphatase: bacA (NLZ15_18715); undecaprenyl-diphosphatase: ybjG (NLZ15_14140).
UDP-N-acetyl-D-glucosamine + di-trans,poly-cis-Undecaprenyl phosphate => N-Acetyl-alpha-D-glucosaminyl-diphospho-ditrans,octacis-undecaprenol. UDP-N-acetyl-D-glucosamine + di-trans,poly-cis-Undecaprenyl phosphate <=> N-Acetyl-alpha-D-glucosaminyl-diphospho-ditrans,octacis-undecaprenol + UMP (R12859, EC 2.7.8.33). Catalysed by UDP-GlcNAc:undecaprenyl-phosphate/decaprenyl-phosphate GlcNAc-1-phosphate transferase: wecA (NLZ15_21335).
